EMBL GEMs Enterococcus pseudoavium NBRC 100491: Amino Acid Metabolism
Organism: Enterococcus pseudoavium NBRC 100491
3 reactions and 4 genes.
The model file names no subsystems; reactions are grouped by the subsystem or pathway that their identifiers have in BiGG, VMH, KEGG or MetaCyc, so a group may be only a fragment of its pathway.

reaction | equation | compartment | EC | gene rule | PMID
ALAD_L: L-alanine dehydrogenase | L-Alanine + H2O + NAD+ -> H+ + NADH + Ammonium + Pyruvate | cytosol | 1.4.1.1 | WP_067622622.1 or WP_067626792.1 | -
PLPS: Pyridoxal-5-phosphate synthase | Glyceraldehyde 3-phosphate + L-Glutamine + Alpha-D-Ribose 5-phosphate -> L-Glutamate + H+ + 3 H2O + Phosphate + Pyridoxal 5'-phosphate | cytosol | - | - | -
ORNTAC: Ornithine transacetylase | N2-Acetyl-L-ornithine + L-Glutamate <-> N-Acetyl-L-glutamate + Ornithine | cytosol | 2.3.1.35 | WP_067622254.1 or WP_067624526.1 | -